MapMan bin: Chromatin organisation > DNA methylation > ROS1-mediated DNA demethylation > ROS1-recruitment complex > component IDM1
Species: Medicago truncatula
Database: MapMan bin assignment (PLAZA 5.0)
Identifier: 12.5.3.2.2
Parent bin: Chromatin organisation > DNA methylation > ROS1-mediated DNA demethylation > ROS1-recruitment complex

Genes assigned to this bin (1):
- Medtr2g078040
